Organism: Vibrio anguillarum M3, genome GCF_000462975.1 (Gammaproteobacteria); 3 of 7 orthologous groups of one pathway present.

- RidA, Enamine deaminase RidA (COG0251; EC 3.5.99.10): N175_RS03330 (WP_013855986.1, 129 aa), N175_RS07275 (WP_013856709.1, 120 aa), N175_RS16640 (WP_013868278.1, 411 aa)
- NfnB, Malonic semialdehyde reductase (COG0778; EC 1.1.1.298): N175_RS00100 (WP_013855413.1, 217 aa), N175_RS10010 (WP_013857243.1, 182 aa), N175_RS11495 (WP_013857526.1, 240 aa)
- UraA, Xanthine/uracil permease (COG2233): N175_RS00075 (WP_020977682.1, 463 aa), N175_RS04985 (WP_010320498.1, 419 aa)
Not found in this genome: SsuD (COG2141), PncA (COG1335), YdfG (COG4221), RutF (COG1853)

Pathway or system: Pyrimidine degradation.
